Pathway: Valine, leucine and isoleucine biosynthesis - Mycolicibacterium hassiacum
KEGG pathway mhas00290
Organism: Mycolicibacterium hassiacum (Prokaryotes > Bacteria > Actinomycetota > Mycolicibacterium)
Derived from the reference map by orthology, which does not show that the pathway is active here.
Class: Metabolism > Amino acid metabolism

## Valine/isoleucine biosynthesis, pyruvate => valine / 2-oxobutanoate => isoleucine (module M00019, complete in this genome)
(1) Pyruvate => (S)-2-Acetolactate. (S)-2-Acetolactate + CO2 <=> 2 Pyruvate (R00226, EC 2.2.1.6). Catalysed by acetolactate synthase I/II/III large subunit: ilvI (MHAS_00265), ilvB1 (MHAS_00938), oxc (MHAS_03432); acetolactate synthase I/III small subunit: ilvH (MHAS_00939).
(2) (S)-2-Acetolactate <=> 3-Hydroxy-3-methyl-2-oxobutanoic acid (R05071, EC 1.1.1.86). Catalysed by ketol-acid reductoisomerase: ilvC (MHAS_00940).
(3) 3-Hydroxy-3-methyl-2-oxobutanoic acid <=> (R)-2,3-Dihydroxy-3-methylbutanoate. (R)-2,3-Dihydroxy-3-methylbutanoate + NADP+ <=> 3-Hydroxy-3-methyl-2-oxobutanoic acid + NADPH + H+ (R04440, EC 1.1.1.86). Catalysed by ketol-acid reductoisomerase: ilvC.
* Alternative to steps 2-3: (S)-2-Acetolactate => (R)-2,3-Dihydroxy-3-methylbutanoate. (R)-2,3-Dihydroxy-3-methylbutanoate + NADP+ <=> (S)-2-Acetolactate + NADPH + H+ (R04439, EC 1.1.1.86). Catalysed by ketol-acid reductoisomerase: ilvC.
(4) (R)-2,3-Dihydroxy-3-methylbutanoate => 3-Methyl-2-oxobutanoic acid. (R)-2,3-Dihydroxy-3-methylbutanoate <=> 3-Methyl-2-oxobutanoic acid + H2O (R04441, EC 4.2.1.9). Catalysed by dihydroxy-acid dehydratase: ilvD (MHAS_04083).
(5) 3-Methyl-2-oxobutanoic acid => L-Valine. L-Valine + 2-Oxoglutarate <=> 3-Methyl-2-oxobutanoic acid + L-Glutamate (R01214, EC 2.6.1.42). Catalysed by branched-chain amino acid aminotransferase: ilvE (MHAS_01498).
(6) New starting compound: 2-Oxobutanoate => (S)-2-Aceto-2-hydroxybutanoate. Pyruvate + 2-Oxobutanoate <=> (S)-2-Aceto-2-hydroxybutanoate + CO2 (R08648, EC 2.2.1.6). Catalysed by acetolactate synthase I/II/III large subunit: ilvI, ilvB1, oxc; acetolactate synthase I/III small subunit: ilvH.
(7) (S)-2-Aceto-2-hydroxybutanoate <=> (R)-3-Hydroxy-3-methyl-2-oxopentanoate (R05069, EC 1.1.1.86). Catalysed by ketol-acid reductoisomerase: ilvC.
(8) (R)-3-Hydroxy-3-methyl-2-oxopentanoate <=> (R)-2,3-Dihydroxy-3-methylpentanoate. (R)-2,3-Dihydroxy-3-methylpentanoate + NADP+ <=> (R)-3-Hydroxy-3-methyl-2-oxopentanoate + NADPH + H+ (R05068, EC 1.1.1.86). Catalysed by ketol-acid reductoisomerase: ilvC.
(9) (R)-2,3-Dihydroxy-3-methylpentanoate => (S)-3-Methyl-2-oxopentanoic acid. (R)-2,3-Dihydroxy-3-methylpentanoate <=> (S)-3-Methyl-2-oxopentanoic acid + H2O (R05070, EC 4.2.1.9). Catalysed by dihydroxy-acid dehydratase: ilvD.
(10) (S)-3-Methyl-2-oxopentanoic acid => L-Isoleucine. L-Isoleucine + 2-Oxoglutarate <=> (S)-3-Methyl-2-oxopentanoic acid + L-Glutamate (R02199, EC 2.6.1.42). Catalysed by branched-chain amino acid aminotransferase: ilvE.

## Leucine biosynthesis, 2-oxoisovalerate => 2-oxoisocaproate (module M00432, complete in this genome)
(1) 3-Methyl-2-oxobutanoic acid + Acetyl-CoA => alpha-Isopropylmalate. alpha-Isopropylmalate + CoA <=> Acetyl-CoA + 3-Methyl-2-oxobutanoic acid + H2O (R01213, EC 2.3.3.13). Catalysed by 2-isopropylmalate synthase: leuA (MHAS_03928).
(2) alpha-Isopropylmalate <=> (2R,3S)-3-Isopropylmalate. alpha-Isopropylmalate <=> 2-Isopropylmaleate + H2O (R03968, EC 4.2.1.33). Catalysed by 3-isopropylmalate/(R)-2-methylmalate dehydratase large subunit: leuC (MHAS_00950); 3-isopropylmalate/(R)-2-methylmalate dehydratase small subunit: leuD (MHAS_00951). Then: (2R,3S)-3-Isopropylmalate <=> 2-Isopropylmaleate + H2O (R04001, EC 4.2.1.33). Catalysed by 3-isopropylmalate/(R)-2-methylmalate dehydratase large subunit: leuC; 3-isopropylmalate/(R)-2-methylmalate dehydratase small subunit: leuD.
(3) (2R,3S)-3-Isopropylmalate => 4-Methyl-2-oxopentanoate. (2R,3S)-3-Isopropylmalate + NAD+ <=> (2S)-2-Isopropyl-3-oxosuccinate + NADH + H+ (R04426, EC 1.1.1.85). Catalysed by 3-isopropylmalate dehydrogenase: leuB (MHAS_00943). Then: 4-Methyl-2-oxopentanoate + CO2 <=> (2S)-2-Isopropyl-3-oxosuccinate (R01652). Non-enzymatic.

## Isoleucine biosynthesis, pyruvate => 2-oxobutanoate (module M00535, partly present)
(1) Pyruvate => (R)-2-Methylmalate. Reaction R07399. No gene is listed for this step.
(2) (R)-2-Methylmalate => 2-Methylmaleate. (R)-2-Methylmalate <=> 2-Methylmaleate + H2O (R03896, EC 4.2.1.35). Catalysed by 3-isopropylmalate/(R)-2-methylmalate dehydratase large subunit: leuC; 3-isopropylmalate/(R)-2-methylmalate dehydratase small subunit: leuD.
(3) 2-Methylmaleate => D-erythro-3-Methylmalate. 2-Methylmaleate + H2O <=> D-erythro-3-Methylmalate (R03898, EC 4.2.1.35). Catalysed by 3-isopropylmalate/(R)-2-methylmalate dehydratase large subunit: leuC; 3-isopropylmalate/(R)-2-methylmalate dehydratase small subunit: leuD.
(4) D-erythro-3-Methylmalate => 2-Oxobutanoate. 2-Oxobutanoate + CO2 + NADH + H+ <=> D-erythro-3-Methylmalate + NAD+ (R00994, EC 1.1.1.85). Catalysed by 3-isopropylmalate dehydrogenase: leuB.

## Further reactions
* L-Threonine => 2-Oxobutanoate. L-Threonine <=> 2-Oxobutanoate + Ammonia (R00996, EC 4.3.1.19). Catalysed by threonine dehydratase: tdcB (MHAS_01878), ilvA (MHAS_02077).
* 3-Methyl-2-oxobutanoic acid <=> L-Valine. L-Valine + Pyruvate <=> 3-Methyl-2-oxobutanoic acid + L-Alanine (R01215, EC 2.6.1.66). Catalysed by alanine-synthesizing transaminase: aspC_2 (MHAS_04661).
* L-Leucine <=> 4-Methyl-2-oxopentanoate. L-Leucine + 2-Oxoglutarate <=> 4-Methyl-2-oxopentanoate + L-Glutamate (R01090, EC 2.6.1.42). Catalysed by branched-chain amino acid aminotransferase: ilvE.

## Modules complete in this genome
* Valine/isoleucine biosynthesis, pyruvate => valine / 2-oxobutanoate => isoleucine (M00019)
* Isoleucine biosynthesis, threonine => 2-oxobutanoate => isoleucine (M00570)
* Leucine biosynthesis, 2-oxoisovalerate => 2-oxoisocaproate (M00432)
